A KEGG organism pathway
Organism: Pseudomonas maumuensis (Prokaryotes > Bacteria > other Gammaproteobacteria > Pseudomonas)
The steps and any description are KEGG's general ones. This genome's genes are matched to them by orthology.

## Reactions
* Formaldehyde => Formate. Formaldehyde + NAD+ + H2O <=> Formate + NADH + H+ (R00604, EC 1.2.1.46). Catalysed by glutathione-independent formaldehyde dehydrogenase: fdhA (KSS90_01780).
* trans-3-Chloro-2-propene-1-ol => trans-3-Chloroallyl aldehyde. trans-3-Chloro-2-propene-1-ol + NAD+ <=> trans-3-Chloroallyl aldehyde + NADH + H+ (R05233, EC 1.1.1.1). Catalysed by S-(hydroxymethyl)glutathione dehydrogenase / alcohol dehydrogenase: KSS90_06150; alcohol dehydrogenase: yiaY (KSS90_13985).
* cis-3-Chloro-2-propene-1-ol => cis-3-Chloroallyl aldehyde. cis-3-Chloro-2-propene-1-ol + NAD+ <=> cis-3-Chloroallyl aldehyde + NADH + H+ (R05234, EC 1.1.1.1). Catalysed by S-(hydroxymethyl)glutathione dehydrogenase / alcohol dehydrogenase: KSS90_06150; alcohol dehydrogenase: yiaY.

This pathway is Chloroalkane and chloroalkene degradation - Pseudomonas maumuensis.
KEGG pathway pmam00625
Class: Metabolism > Xenobiotics biodegradation and metabolism
